Organism: Salvia bowleyana
Source: MapMan bin assignment (PLAZA 5.0)

Genes assigned to this bin (1):
- SalBow4G2318

MapMan bin: Protein homeostasis > proteolysis > metallopeptidase activities > FtsH endopeptidase activities > FtsH mitochondrial protease complexes > component FtsH4/11
Identifier: 19.4.5.8.1.1
Parent bin: Protein homeostasis > proteolysis > metallopeptidase activities > FtsH endopeptidase activities > FtsH mitochondrial protease complexes
